UMP biosynthesis via salvage pathway in Xenorhabdus thuongxuanensis

Class: Pyrimidine metabolism. Proteins placed by automatic annotation (unreviewed entries).

Sub-pathway: UMP from uridine
Step 1 of 1: uridine/cytidine kinase (EC 2.7.1.48). Genes: udk (Xentx_00129, A0A1Q5U994)
  cytidine + ATP = CMP + ADP + H(+) [RHEA:24674]
  uridine + ATP = UMP + ADP + H(+) [RHEA:16825]

Sub-pathway: uracil from uridine (phosphorylase route)
Step 1 of 1: uridine phosphorylase (EC 2.4.2.3); pyrimidine-nucleoside phosphorylase (EC 2.4.2.2). Genes: Xentx_02759 (A0A1Q5TVJ0)
  uridine + phosphate = alpha-D-ribose 1-phosphate + uracil [RHEA:24388]

Sub-pathway: UMP from uracil
Step 1 of 1: uracil phosphoribosyltransferase (EC 2.4.2.9). Genes: upp (Xentx_01395, A0A1Q5U573)
  UMP + diphosphate = 5-phospho-alpha-D-ribose 1-diphosphate + uracil [RHEA:13017]
